Protein modification > lipidation > glycophosphatidylinositol (GPI) anchor addition > GPI pre-assembly > GPI N-acetylglucosamine transferase complex > component PIG-A
Utricularia gibba, MapMan bin assignment (PLAZA 5.0)

Identifier: 18.3.4.1.1.1
Parent bin: Protein modification > lipidation > glycophosphatidylinositol (GPI) anchor addition > GPI pre-assembly > GPI N-acetylglucosamine transferase complex

Genes assigned to this bin (1):
- unitig_899.g14459
